D-galactose degradation I (Leloir pathway)

Organism: Rosa multiflora
Source: RmultifloraCyc enzyme list, placed on PMN pathways by enzyme name (computationally predicted pathway/genome database)

Reaction steps:
1. UDP-α-D-galactose <=> UDP-α-D-glucose (EC 5.1.3.2; UDPGLUCEPIM-RXN)
   enzyme: UDP-glucose 4-epimerase, encoded by RMU_SC0016854.1_G000005, RMU_SC0005573.1_G000012, RMU_SC0005810.1_G000003, RMU_SC0007063.1_G000006, RMU_SC0034934.1_G000006, RMU_SC0043116.1_G000002, RMU_SC0008345.1_G000004, RMU_CO8107064.1_G000001, RMU_SC0009636.1_G000002, RMU_SC0010033.1_G000005, RMU_SC0004908.1_G000007
   follows step 4
2. β-D-galactopyranose => α-D-galactopyranose (EC 5.1.3.3; ALDOSE1EPIM-RXN)
   enzyme: aldose 1-epimerase, encoded by RMU_SC0007457.1_G000006, RMU_CO8199974.1_G000001, RMU_SSC0000393.1_G000013
3. α-D-galactopyranose + ATP => H+ + α-D-galactose 1-phosphate + ADP (EC 2.7.1.6; GALACTOKIN-RXN)
   enzyme: galactokinase, encoded by RMU_SC0007063.1_G000006, RMU_SC0009636.1_G000002, RMU_SSC0000272.1_G000001
4. UDP-α-D-glucose + α-D-galactose 1-phosphate => UDP-α-D-galactose + α-D-glucopyranose 1-phosphate (EC 2.7.7.12; GALACTURIDYLYLTRANS-RXN)
   enzyme: UDP-glucose:alpha-D-galactose-1-phosphate uridylyltransferase, encoded by RMU_SC0007568.1_G000003, RMU_SC0002893.1_G000014
   follows step 1
5. α-D-glucopyranose 1-phosphate <=> D-glucopyranose 6-phosphate (EC 5.4.2.2; PHOSPHOGLUCMUT-RXN)
   enzyme: phosphoglucomutase, encoded by RMU_SC0013960.1_G000003, RMU_SSC0000486.1_G000028, RMU_SC0001118.1_G000028, RMU_CO8034156.1_G000001, RMU_SC0004027.1_G000011, RMU_CO8340765.1_G000001, RMU_SSC0000116.1_G000052, RMU_SSC0000388.1_G000063

Genes (25): RMU_SC0016854.1_G000005, RMU_SC0005573.1_G000012, RMU_SC0005810.1_G000003, RMU_SC0007063.1_G000006, RMU_SC0034934.1_G000006, RMU_SC0043116.1_G000002, RMU_SC0008345.1_G000004, RMU_CO8107064.1_G000001, RMU_SC0009636.1_G000002, RMU_SC0010033.1_G000005, RMU_SC0004908.1_G000007, RMU_SC0007457.1_G000006, RMU_CO8199974.1_G000001, RMU_SSC0000393.1_G000013, RMU_SSC0000272.1_G000001, RMU_SC0007568.1_G000003, RMU_SC0002893.1_G000014, RMU_SC0013960.1_G000003, RMU_SSC0000486.1_G000028, RMU_SC0001118.1_G000028, RMU_CO8034156.1_G000001, RMU_SC0004027.1_G000011, RMU_CO8340765.1_G000001, RMU_SSC0000116.1_G000052, RMU_SSC0000388.1_G000063

Identifier: PWY-6317
Synonyms: Leloir pathway
Pathway class: Galactose Degradation
Linked pathways: β-D-galactopyranose -> lactose degradation III; α-D-glucopyranose 1-phosphate -> glucose and glucose-1-phosphate degradation; D-glucopyranose 6-phosphate -> glycolysis I (from glucose 6-phosphate)
Evidence in the reference record: experimental

Summary (from the reference record of this pathway):
Summary from MetaCyc: The enzymes of the Leloir pathway (here named galactose degradation I (Leloir pathway)) catalyze the conversion of D-galactose to the more metabolically versatile D-glucopyranose 6-phosphate. This pathway is required since galactose itself cannot be used for glycolysis directly. In most organisms five enzymes are required to catalyze this conversion: a galactose-1-epimerase, a galactokinase, a galactose-1-phosphate uridylyltransferase, a UDP-glucose 4-epimerase, and a β-phosphoglucomutase. Galactose-1-epimerase participates by producing the galactokinase substrate α-D-galactose from its β-anomer [PMID 8647345]. The only product of this pathway is β-D-glucose 6-phosphate. The other product, UDP-α-D-glucose, is consumed by galactose-1-phosphate uridylyltransferase, forming a cycle. The cycle requires an initial amount of UDP-α-D-glucose, which is produced by EC 2.7.7.9, UTP—glucose-1-phosphate uridylyltransferase. The only difference between this pathway and the one described in D-galactose degradation V (Leloir pathway) is at the end of the pathway. Here α-D-glucose 1-phosphate first mutarotates spontaneously to form β-D-glucose 1-phosphate, which is converted to β-D-glucose 6-phosphate by EC 5.4.2.6, β-phosphoglucomutase. In D-galactose degradation V (Leloir pathway) α-D-glucose 1-phosphate is converted directly to D-glucopyranose 6-phosphate by the action of EC 5.4.2.2, phosphoglucomutase (α-D-glucose-1,6-bisphosphate-dependent) or EC 5.4.2.5, phosphoglucomutase (glucose-cofactor).
